Organism: Aspergillus sclerotialis. Proteins placed by automatic annotation (unreviewed entries).

Sub-pathway: thiamine diphosphate from thiamine
Step 1 of 1: thiamine diphosphokinase (EC 2.7.6.2). Genes: PHISCL_01061 (A0A3A2ZZ46)
  thiamine + ATP = thiamine diphosphate + AMP + H(+) [RHEA:11576]

Sub-pathway: thiamine phosphate from 4-amino-2-methyl-5-diphosphomethylpyrimidine and 4-methyl-5-(2-phosphoethyl)-thiazole
Step 1 of 1: thiamine phosphate synthase (EC 2.5.1.3); hydroxyethylthiazole kinase (EC 2.7.1.50). Genes: PHISCL_10185 (A0A3A2Z340)
  4-methyl-5-(2-phosphooxyethyl)-thiazole + 4-amino-2-methyl-5-(diphosphooxymethyl)pyrimidine + H(+) = thiamine phosphate + diphosphate [RHEA:22328]
  2-[(2R,5Z)-2-carboxy-4-methylthiazol-5(2H)-ylidene]ethyl phosphate + 4-amino-2-methyl-5-(diphosphooxymethyl)pyrimidine + 2 H(+) = thiamine phosphate + CO2 + diphosphate [RHEA:47844]
  2-(2-carboxy-4-methylthiazol-5-yl)ethyl phosphate + 4-amino-2-methyl-5-(diphosphooxymethyl)pyrimidine + 2 H(+) = thiamine phosphate + CO2 + diphosphate [RHEA:47848]
  5-(2-hydroxyethyl)-4-methylthiazole + ATP = 4-methyl-5-(2-phosphooxyethyl)-thiazole + ADP + H(+) [RHEA:24212]

Not placed at a step:
Member. Genes: PHISCL_03336 (A0A3A3A4Q0)
  N(6)-(pyridoxal phosphate)-L-lysyl-[4-amino-5-hydroxymethyl-2-methylpyrimidine phosphate synthase] + L-histidyl-[4-amino-5-hydroxymethyl-2-methylpyrimidine phosphate synthase] + 2 Fe(3+) + 4 H2O = L-lysyl-[4-amino-5-hydroxymethyl-2-methylpyrimidine phosphate synthase] + (2S)-2-amino-5-hydroxy-4-oxopentanoyl-[4-amino-5-hydroxymethyl-2-methylpyrimidine phosphate synthase] + 4-amino-2-methyl-5-(phosphooxymethyl)pyrimidine + 3-oxopropanoate + 2 Fe(2+) + 2 H(+) [RHEA:65756]

Pathway: thiamine diphosphate biosynthesis (cofactor biosynthesis) in Aspergillus sclerotialis.
